EMBL GEMs Leifsonia rubra CMS 76R: Transport, extracellular
Organism: Leifsonia rubra CMS 76R
30 reactions and 16 genes.
The model file names no subsystems; reactions are grouped by the subsystem or pathway that their identifiers have in BiGG, VMH, KEGG or MetaCyc, so a group may be only a fragment of its pathway.

1. Acetoacetate transport via proton symport (ACACt2)
   Acetoacetate [extracellular space] + H+ [extracellular space] <=> Acetoacetate [cytosol] + H+ [cytosol]

2. Acetaldehyde reversible transport (ACALDt)
   Acetaldehyde [extracellular space] <=> Acetaldehyde [cytosol]
   Genes: none (spontaneous)

3. Acetate reversible transport via proton symport (ACt2r)
   Acetate [extracellular space] + H+ [extracellular space] <=> Acetate [cytosol] + H+ [cytosol]

4. D arabinose reversible transport (ARAB_Dt)
   D Arabinose [extracellular space] <=> D Arabinose [cytosol]

5. L arganine reversible transport via proton symport (ARGt2r)
   L-Arginine [extracellular space] + H+ [extracellular space] => L-Arginine [cytosol] + H+ [cytosol]
   Genes: WP_021810248.1

6. ARGtiDF (ARGt5r)
   L-Arginine [extracellular space] <=> L-Arginine [cytosol]
   Genes: WP_021810037.1

7. Benzoate transport (diffusion) (BZt)
   Benzoate [extracellular space] <=> Benzoate [cytosol]
   Genes: none (spontaneous)

8. CO2 transporter via diffusion (CO2t)
   CO2 [extracellular space] <=> CO2 [cytosol]
   Genes: none (spontaneous)

9. Deoxyadenosine transport in via proton symport (DADNt2)
   Deoxyadenosine [extracellular space] + H+ [extracellular space] => Deoxyadenosine [cytosol] + H+ [cytosol]
   Genes: WP_021809747.1

10. Deoxyribose transport via ABC system (DRIBabc)
   ATP [cytosol] + H2O [cytosol] + Deoxyribose [extracellular space] => ADP [cytosol] + H+ [cytosol] + Phosphate [cytosol] + Deoxyribose [cytosol]

11. Ethanolamine transport via diffusion  extracellular (ETHAt)
   Ethanolamine [extracellular space] <=> Ethanolamine [cytosol]

12. Formate transport via diffusion (FORt)
   Formate [extracellular space] <=> Formate [cytosol]

13. D-glucose transport in via proton symport (GLCt2)
   D-Glucose [extracellular space] + H+ [extracellular space] => D-Glucose [cytosol] + H+ [cytosol]
   Genes: WP_035898607.1

14. Glycerol transport via channel (GLYCt)
   Glycerol [cytosol] <=> Glycerol [extracellular space]
   Genes: WP_021810467.1

15. Guanosine transport in via proton symport (GSNt2)
   Guanosine [extracellular space] + H+ [extracellular space] => Guanosine [cytosol] + H+ [cytosol]
   Genes: WP_021809747.1

16. H2O transport via diffusion (H2Ot)
   H2O [extracellular space] <=> H2O [cytosol]
   Genes: none (spontaneous)

17. H2St
   Hydrogen sulfide [extracellular space] <=> Hydrogen sulfide [cytosol]
   Genes: none (spontaneous)

18. Potassium reversible transport  via proton symport (Kt2r)
   H+ [extracellular space] + Potassium [extracellular space] => H+ [cytosol] + Potassium [cytosol]
   Genes: WP_021808267.1 or WP_021808642.1 or (WP_021808641.1 and WP_021809098.1) or (WP_021808642.1 and WP_035897314.1)

19. Lactose transport via proton symport (LCTSt)
   H+ [extracellular space] + Lactose [extracellular space] <=> H+ [cytosol] + Lactose [cytosol]

20. L lactate reversible transport via proton symport (L_LACt2r)
   H+ [extracellular space] + L-Lactate [extracellular space] <=> H+ [cytosol] + L-Lactate [cytosol]

21. LYStiDF (LYSt5r)
   L-Lysine [extracellular space] <=> L-Lysine [cytosol]
   Genes: WP_021810037.1

22. Sodium proton antiporter  HNA is 11 (NAt3_1)
   Sodium [cytosol] + H+ [extracellular space] => H+ [cytosol] + Sodium [extracellular space]
   Genes: WP_021809936.1 or WP_021809937.1 or WP_021809938.1

23. Ammonia reversible transport (NH4t)
   Ammonium [extracellular space] <=> Ammonium [cytosol]
   Genes: WP_021809186.1 or WP_084528238.1 (can also be spontaneous)

24. O2 transport  diffusion (O2t)
   O2 [extracellular space] <=> O2 [cytosol]
   Genes: none (spontaneous)

25. Ornithine transport via diffusion (ORNt)
   Ornithine [extracellular space] <=> Ornithine [cytosol]
   Genes: WP_021810037.1

26. L proline reversible transport via proton symport (PROt2r)
   H+ [extracellular space] + L-Proline [extracellular space] <=> H+ [cytosol] + L-Proline [cytosol]
   Genes: WP_021808809.1

27. Pyridoxine transport via diffusion (PYDXNtr)
   Pyridoxine [extracellular space] <=> Pyridoxine [cytosol]

28. Spermidine transport out via proton antiport (SPMDt3)
   Spermidine [cytosol] + H+ [extracellular space] => H+ [cytosol] + Spermidine [extracellular space]

29. Thiamine transport in via proton symport (THMt2)
   H+ [extracellular space] + Thiamin [extracellular space] => H+ [cytosol] + Thiamin [cytosol]

30. Xanthosine transport in via proton symport (XTSNt2)
   H+ [extracellular space] + Xanthosine [extracellular space] <=> H+ [cytosol] + Xanthosine [cytosol]
   Genes: WP_021809747.1